Galactose metabolism in Mucilaginibacter polytrichastri

Class: Carbohydrate metabolism. Proteins placed by automatic annotation (unreviewed entries).

Member: galactokinase (EC 2.7.1.6). Genes: galK (RG47T_2503, A0A1Q5ZZ41)
  alpha-D-galactose + ATP = alpha-D-galactose 1-phosphate + ADP + H(+) [RHEA:13553]
Member: UDP-glucose 4-epimerase (EC 5.1.3.2). Genes: RG47T_3758 (A0A1Q6A2V1)
  UDP-alpha-D-glucose = UDP-alpha-D-galactose [RHEA:22168]
